# Multi-process regulation > TOR (Target Of Rapamycin) signalling > TOR kinase substrates

Organism: Oryza brachyantha
Source: MapMan bin assignment (PLAZA 5.0)

Multi-process regulation > TOR (Target Of Rapamycin) signalling > TOR kinase substrates > TOR-dependent ribosomal protein S6 kinase (S6K) (2):
LOC102699849, LOC102714934

Multi-process regulation > TOR (Target Of Rapamycin) signalling > TOR kinase substrates > S6K-dependent protein translation regulator (MRF) (3):
- OB04G23740
- OB08G11610
- LOC102704223 (MA3 DOMAIN-CONTAINING TRANSLATION REGULATORY FACTOR 2)

Identifier: 27.10.2
Parent bin: Multi-process regulation > TOR (Target Of Rapamycin) signalling
Child terms with annotated genes: Multi-process regulation > TOR (Target Of Rapamycin) signalling > TOR kinase substrates > TOR-dependent ribosomal protein S6 kinase (S6K) (2); Multi-process regulation > TOR (Target Of Rapamycin) signalling > TOR kinase substrates > S6K-dependent protein translation regulator (MRF) (3)
